Transport reactions in Homo sapiens (part 15 of 33)
Subsystem of ecHumanGEM_batch (ecModels, model), a genome-scale metabolic model of Homo sapiens. It holds 8141 reactions and 608 genes.

3180. HMR_7224
   heparan sulfate proteoglycan [extracellular] -> heparan sulfate proteoglycan [lysosome]

3181. HMR_7372
   keratan sulfate I [Golgi apparatus] -> keratan sulfate I [extracellular]

3182. HMR_7374
   keratan sulfate I [extracellular] -> keratan sulfate I [lysosome]

3183. HMR_7453
   keratan sulfate II (core 2-linked) [Golgi apparatus] -> keratan sulfate II (core 2-linked) [extracellular]

3184. HMR_7454
   keratan sulfate II (core 2-linked) [extracellular] -> keratan sulfate II (core 2-linked) [lysosome]

3185. HMR_7482
   keratan sulfate II (core 4-linked) [Golgi apparatus] -> keratan sulfate II (core 4-linked) [extracellular]

3186. HMR_7483
   keratan sulfate II (core 4-linked) [extracellular] -> keratan sulfate II (core 4-linked) [lysosome]

3187. HMR_7499
   chondroitin sulfate A (GalNAc4S-GlcA) proteoglycan [Golgi apparatus] -> chondroitin sulfate A (GalNAc4S-GlcA) proteoglycan [extracellular]
   Genes: SLC29A2

3188. HMR_7500
   chondroitin sulfate A (GalNAc4S-GlcA) proteoglycan [extracellular] -> chondroitin sulfate A (GalNAc4S-GlcA) proteoglycan [lysosome]

3189. HMR_7511
   chondroitin sulfate B - dermatan sulfate (IdoA2S-GalNAc4S) proteoglycan [Golgi apparatus] -> chondroitin sulfate B - dermatan sulfate (IdoA2S-GalNAc4S) proteoglycan [extracellular]

3190. HMR_7512
   chondroitin sulfate B - dermatan sulfate (IdoA2S-GalNAc4S) proteoglycan [extracellular] -> chondroitin sulfate B - dermatan sulfate (IdoA2S-GalNAc4S) proteoglycan [lysosome]

3191. HMR_7523
   chondroitin sulfate C (GalNAc6S-GlcA) proteoglycan [Golgi apparatus] -> chondroitin sulfate C (GalNAc6S-GlcA) proteoglycan [extracellular]

3192. HMR_7524
   chondroitin sulfate C (GalNAc6S-GlcA) proteoglycan [extracellular] -> chondroitin sulfate C (GalNAc6S-GlcA) proteoglycan [lysosome]

3193. HMR_7539
   chondroitin sulfate D (GlcNAc6S-GlcA2S) proteoglycan [Golgi apparatus] -> chondroitin sulfate D (GlcNAc6S-GlcA2S) proteoglycan [extracellular]

3194. HMR_7540
   chondroitin sulfate D (GlcNAc6S-GlcA2S) proteoglycan [extracellular] -> chondroitin sulfate D (GlcNAc6S-GlcA2S) proteoglycan [lysosome]

3195. HMR_7555
   chondroitin sulfate E (GalNAc4,6diS-GlcA) proteoglycan [Golgi apparatus] -> chondroitin sulfate E (GalNAc4,6diS-GlcA) proteoglycan [extracellular]

3196. HMR_7556
   chondroitin sulfate E (GalNAc4,6diS-GlcA) proteoglycan [extracellular] -> chondroitin sulfate E (GalNAc4,6diS-GlcA) proteoglycan [lysosome]

3197. HMR_7579
   PA6 [Golgi apparatus] -> PA6 [extracellular]

3198. HMR_7581
   PA6 [extracellular] -> PA6 [lysosome]

3199. HMR_7634
   3 5-hydroxy-L-tryptophan [cytosol] + 2 ATP [cytosol] + 2 H2O [cytosol] -> 3 5-hydroxy-L-tryptophan [extracellular] + 2 ADP [cytosol] + 2 H+ [cytosol] + 2 Pi [cytosol]
   Genes: SLC18A1 or SLC18A2

3200. HMR_7680
   cys-gly [extracellular] + 2 H+ [extracellular] -> cys-gly [cytosol] + 2 H+ [cytosol]
   Genes: SLC15A1 or SLC15A2

3201. HMR_7774
   NAD+ [cytosol] -> NAD+ [extracellular]

3202. HMR_7781
   ADP [cytosol] -> ADP [extracellular]

3203. HMR_7904
   Na+ [extracellular] + selenate [extracellular] -> Na+ [cytosol] + selenate [cytosol]
   Genes: SLC13A1

3204. HMR_8095
   norepinephrine sulfate [cytosol] -> norepinephrine sulfate [extracellular]

3205. HMR_8103
   4-pyridoxate [cytosol] + ATP [cytosol] + H2O [cytosol] -> 4-pyridoxate [extracellular] + ADP [cytosol] + H+ [cytosol] + Pi [cytosol]

3206. HMR_8343
   L-arabitol [cytosol] -> L-arabitol [extracellular]

3207. HMR_8408
   H2O2 [cytosol] -> H2O2 [extracellular]

3208. HMR_8536
   tyramine-O-sulfate [cytosol] -> tyramine-O-sulfate [extracellular]

3209. HMR_8612
   aquacob(III)alamin [extracellular] -> aquacob(III)alamin [cytosol]

3210. HMR_8686
   3-mercaptolactate-cysteine-disulfide [cytosol] -> 3-mercaptolactate-cysteine-disulfide [extracellular]

3211. HMR_8723
   dopamine-3-O-sulfate [cytosol] -> dopamine-3-O-sulfate [extracellular]

3212. HMR_8732
   3 Na+ [extracellular] + selenate [extracellular] -> 3 Na+ [cytosol] + selenate [cytosol]
   Genes: SLC13A1

3213. HMR_8760
   D-tagatose [extracellular] -> D-tagatose [cytosol]

3214. HMR_8849
   3,5,3-triiodothyronine-4-sulfate [cytosol] -> 3,5,3-triiodothyronine-4-sulfate [extracellular]

3215. HMR_8893
   glycerate [cytosol] -> glycerate [extracellular]

3216. HMR_8913
   lactose [Golgi apparatus] -> lactose [cytosol]

3217. HMR_8763
   lactose [cytosol] -> lactose [lysosome]

3218. (reversible)
   lactose [lysosome] -> lactose [cytosol]

3219. HMR_8925
   Na+ [extracellular] + NH3 [cytosol] -> Na+ [cytosol] + NH3 [extracellular]
   Genes: SLC9A3 or SLC9A1 or SLC9A2

3220. HMR 9608
   lipoic acid [extracellular] + 2 Na+ [extracellular] -> lipoic acid [cytosol] + 2 Na+ [cytosol]
   Genes: SLC5A6

3221. Na+/succinate symporter
   Na+ [extracellular] + succinate [extracellular] -> Na+ [cytosol] + succinate [cytosol]
   Genes: SLC13A2

3222. HMR_8430
   creatine-phosphate [mitochondria] -> creatine-phosphate [cytosol]

3223. Transport of Creatine Phosphate, Extracellular (Assumed Diffusion)
   creatine-phosphate [cytosol] -> creatine-phosphate [extracellular]

3224. Transport of Creatine Phosphate, Extracellular (Assumed Diffusion) (reversible)
   creatine-phosphate [extracellular] -> creatine-phosphate [cytosol]

3225. HMR_8070
   (S)-3-sulfolactate [mitochondria] -> (S)-3-sulfolactate [cytosol]

3226. HMR_8071
   (S)-3-sulfolactate [cytosol] -> (S)-3-sulfolactate [extracellular]

3227. HMR_9015
   SAM [cytosol] -> SAM [mitochondria]
   Genes: SLC25A26

3228. HMR 9019
   CDP [cytosol] -> CDP [mitochondria]

3229. HMR_9020
   FAD [cytosol] -> FAD [mitochondria]
   Genes: SLC25A32

3230. HMR_1267
   10,11-dihydro-LTB4-CoA [cytosol] -> 10,11-dihydro-LTB4-CoA [mitochondria]

3231. HMR_1930
   isocaproic-aldehyde [mitochondria] -> isocaproic-aldehyde [cytosol]

3232. HMR_8100
   isocaproic-aldehyde [cytosol] -> isocaproic-aldehyde [extracellular]

3233. (reversible)
   isocaproic-aldehyde [extracellular] -> isocaproic-aldehyde [cytosol]

3234. 4-Methylpentanal Transport, Endoplasmatic Reticulum
   isocaproic-aldehyde [cytosol] -> isocaproic-aldehyde [endoplasmic reticulum]

3235. 4-Methylpentanal Transport, Endoplasmatic Reticulum (reversible)
   isocaproic-aldehyde [endoplasmic reticulum] -> isocaproic-aldehyde [cytosol]

3236. HMR_2012
   aldosterone [mitochondria] -> aldosterone [cytosol]

3237. HMR_2013
   aldosterone [cytosol] -> aldosterone [extracellular]

3238. (reversible)
   aldosterone [extracellular] -> aldosterone [cytosol]

3239. HMR_3946
   H2O2 [cytosol] -> H2O2 [mitochondria]

3240. HMR_3954
   aminoacetone [mitochondria] -> aminoacetone [cytosol]

3241. Assumed Passive Diffusion into Extracellular Space (reversible)
   aminoacetone [cytosol] -> aminoacetone [extracellular]

3242. Assumed Passive Diffusion into Extracellular Space
   aminoacetone [extracellular] -> aminoacetone [cytosol]

3243. HMR_4205
   thiamin-PP [cytosol] + H+ [inner mitochondria] -> H+ [mitochondria] + thiamin-PP [mitochondria]

3244. HMR_4754
   protoporphyrinogen IX [cytosol] -> protoporphyrinogen IX [mitochondria]
   Genes: ABCB6

3245. HMR_4850
   dUMP [mitochondria] -> dUMP [cytosol]

3246. HMR_7859
   dUMP [cytosol] -> dUMP [nucleus]

3247. (reversible)
   dUMP [nucleus] -> dUMP [cytosol]

3248. HMR_4874
   NH3 [cytosol] -> NH3 [mitochondria]

3249. HMR_4888
   H2O [cytosol] -> H2O [mitochondria]
   Genes: AQP8

3250. HMR_4898
   O2 [cytosol] -> O2 [mitochondria]

3251. HMR_4905
   ATP [cytosol] + Pi [mitochondria] -> ATP [mitochondria] + Pi [cytosol]

3252. HMR_4914
   CoA [cytosol] -> CoA [mitochondria]
   Genes: SLC25A16 or SLC25A42

3253. HMR_4922
   CO2 [cytosol] -> CO2 [mitochondria]

3254. HMR_4998
   dGMP [mitochondria] -> dGMP [cytosol]

3255. HMR_8492
   dGMP [cytosol] -> dGMP [lysosome]

3256. (reversible)
   dGMP [lysosome] -> dGMP [cytosol]

3257. HMR_5014
   dihydrothymine [mitochondria] -> dihydrothymine [cytosol]

3258. Transport of 5, 6-Dihydrothymine, Sodium Symport, EC 3.1.1.4
   dihydrothymine [cytosol] + Na+ [cytosol] -> Na+ [extracellular] + dihydrothymine [extracellular]

3259. Transport of 5, 6-Dihydrothymine, Sodium Symport (reversible), EC 3.1.1.4
   Na+ [extracellular] + dihydrothymine [extracellular] -> dihydrothymine [cytosol] + Na+ [cytosol]

3260. Transport of 5, 6-Dihydrothymine, Diffusion, EC 3.1.1.4
   dihydrothymine [cytosol] -> dihydrothymine [extracellular]

3261. Transport of 5, 6-Dihydrothymine, Diffusion (reversible), EC 3.1.1.4
   dihydrothymine [extracellular] -> dihydrothymine [cytosol]

3262. HMR_5022
   NH4+ [cytosol] -> NH4+ [mitochondria]
   Genes: RHAG or RHBG or RHCG

3263. HMR_5036
   guanosine [mitochondria] -> guanosine [cytosol]
   Genes: SLC29A1

3264. HMR_5037
   guanosine [cytosol] -> guanosine [extracellular]
   Genes: SLC29A1 or SLC29A2

3265. HMR_5129
   guanosine [extracellular] + Na+ [extracellular] -> guanosine [cytosol] + Na+ [cytosol]
   Genes: SLC28A2 or SLC28A3

3266. HMR_7729
   guanosine [cytosol] -> guanosine [lysosome]
   Genes: SLC29A3

3267. (reversible)
   guanosine [lysosome] -> guanosine [cytosol]
   Genes: SLC29A3

3268. Guanosine Transport in via Proton Symport Reversible (reversible)
   guanosine [cytosol] + H+ [cytosol] -> guanosine [extracellular] + H+ [extracellular]
   Genes: SLC28A3

3269. HMR_6360
   guanosine [extracellular] + 2 Na+ [extracellular] -> guanosine [cytosol] + 2 Na+ [cytosol]
   Genes: SLC28A3

3270. Guanosine Transport in via Proton Symport Reversible
   guanosine [extracellular] + H+ [extracellular] -> guanosine [cytosol] + H+ [cytosol]
   Genes: SLC28A3

3271. (reversible)
   guanosine [extracellular] -> guanosine [cytosol]
   Genes: SLC29A1 or SLC29A2

3272. HMR_5043
   Pi [cytosol] + H+ [inner mitochondria] -> H+ [mitochondria] + Pi [mitochondria]
   Genes: SLC25A3

3273. HMR_5222
   mitoApo-[ACP] [cytosol] -> mitoApo-[ACP] [mitochondria]

3274. HMR_5223
   mitothioredoxin [cytosol] -> mitothioredoxin [mitochondria]

3275. HMR_5225
   STAR [mitochondria] -> STAR [cytosol]

3276. HMR_5224
   STAR [cytosol] -> STAR [lysosome]

3277. HMR_6328
   ADP [cytosol] + ATP [mitochondria] -> ADP [mitochondria] + ATP [cytosol]
   Genes: SLC25A5 or SLC25A4 or ENSG00000169100

3278. HMR_6340
   ATP [mitochondria] + dUTP [cytosol] -> ATP [cytosol] + dUTP [mitochondria]
   Genes: SLC25A19

3279. HMR_6343
   ADP [mitochondria] + dUTP [cytosol] -> ADP [cytosol] + dUTP [mitochondria]
   Genes: SLC25A19

3280. HMR 6408
   dihydrolipoamide [cytosol] + H+ [inner mitochondria] -> dihydrolipoamide [mitochondria] + H+ [mitochondria]

3281. HMR_6454
   gamma-carboxyethyl-hydroxychroman [mitochondria] -> gamma-carboxyethyl-hydroxychroman [cytosol]

3282. HMR_6455
   5-carboxy-gamma-chromanol [mitochondria] + H+ [mitochondria] -> 5-carboxy-gamma-chromanol [cytosol] + H+ [cytosol]

3283. HMR_6513
   FAD [mitochondria] + FADH2 [cytosol] -> FAD [cytosol] + FADH2 [mitochondria]

3284. HMR_7638
   H+ [cytosol] -> H+ [mitochondria]
   Genes: SLC25A14 or UCP1 or SLC25A27 or UCP3 or UCP2

3285. HMR 7757
   succinyl-CoA [cytosol] + H+ [inner mitochondria] -> H+ [mitochondria] + succinyl-CoA [mitochondria]
   Genes: DBI

3286. HMR_7769
   SAH [cytosol] + SAM [mitochondria] -> SAH [mitochondria] + SAM [cytosol]
   Genes: SLC25A26

3287. HMR_7914
   10-formyl-THF-glu(5) [mitochondria] -> 10-formyl-THF-glu(5) [cytosol]

3288. HMR_7915
   10-formyl-THF-glu(5) [cytosol] -> 10-formyl-THF-glu(5) [lysosome]

3289. HMR_7917
   10-formyl-THF-glu(6) [mitochondria] -> 10-formyl-THF-glu(6) [cytosol]

3290. HMR_7918
   10-formyl-THF-glu(6) [cytosol] -> 10-formyl-THF-glu(6) [lysosome]

3291. HMR_7923
   10-formyl-THF-glu(7) [mitochondria] -> 10-formyl-THF-glu(7) [cytosol]

3292. HMR_7924
   10-formyl-THF-glu(7) [cytosol] -> 10-formyl-THF-glu(7) [lysosome]

3293. HMR_8000
   (24R)-24,25-dihydroxycalciol [mitochondria] -> (24R)-24,25-dihydroxycalciol [cytosol]

3294. HMR_8007
   (24R)-24,25-dihydroxycalciol [cytosol] -> (24R)-24,25-dihydroxycalciol [extracellular]

3295. HMR_8001
   24R,25-dihyoxyvitamin D2 [mitochondria] -> 24R,25-dihyoxyvitamin D2 [cytosol]

3296. HMR_8002
   24R,25-dihyoxyvitamin D2 [cytosol] -> 24R,25-dihyoxyvitamin D2 [extracellular]

3297. HMR_8120
   pentaglutamyl-folate(THF) [mitochondria] -> pentaglutamyl-folate(THF) [cytosol]

3298. HMR_8119
   pentaglutamyl-folate(THF) [cytosol] -> pentaglutamyl-folate(THF) [lysosome]

3299. HMR_8122
   hexaglutamyl-folate(DHF) [mitochondria] -> hexaglutamyl-folate(DHF) [cytosol]

3300. HMR_8121
   hexaglutamyl-folate(DHF) [cytosol] -> hexaglutamyl-folate(DHF) [lysosome]

3301. HMR_8124
   hexaglutamyl-folate(THF) [mitochondria] -> hexaglutamyl-folate(THF) [cytosol]

3302. HMR_8123
   hexaglutamyl-folate(THF) [cytosol] -> hexaglutamyl-folate(THF) [lysosome]

3303. HMR_8126
   heptaglutamyl-folate(DHF) [mitochondria] -> heptaglutamyl-folate(DHF) [cytosol]

3304. HMR_8125
   heptaglutamyl-folate(DHF) [cytosol] -> heptaglutamyl-folate(DHF) [lysosome]

3305. HMR_8128
   heptaglutamyl-folate(THF) [mitochondria] -> heptaglutamyl-folate(THF) [cytosol]

3306. HMR_8127
   heptaglutamyl-folate(THF) [cytosol] -> heptaglutamyl-folate(THF) [lysosome]

3307. HMR_8627
   N-acetyl-L-aspartate [mitochondria] -> N-acetyl-L-aspartate [cytosol]

3308. Transport of N-Acetyl-L-Aspartate
   3 Na+ [cytosol] + N-acetyl-L-aspartate [cytosol] -> 3 Na+ [extracellular] + N-acetyl-L-aspartate [extracellular]

3309. Transport of N-Acetyl-L-Aspartate (reversible)
   3 Na+ [extracellular] + N-acetyl-L-aspartate [extracellular] -> 3 Na+ [cytosol] + N-acetyl-L-aspartate [cytosol]

3310. HMR_8655
   calcitroic acid [mitochondria] -> calcitroic acid [cytosol]

3311. HMR_8656
   calcitroic acid [cytosol] -> calcitroic acid [extracellular]

3312. HMR_8848
   thiocyanate [mitochondria] -> thiocyanate [cytosol]

3313. HMR_6514
   thiocyanate [cytosol] -> thiocyanate [extracellular]

3314. (reversible)
   thiocyanate [extracellular] -> thiocyanate [cytosol]

3315. HMR_0707
   GO3P [peroxisome] -> GO3P [cytosol]

3316. HMR_1268
   10,11-dihydro-LTB4-CoA [cytosol] -> 10,11-dihydro-LTB4-CoA [peroxisome]

3317. HMR_3020
   (15Z)-tetracosenoyl-CoA [cytosol] -> (15Z)-tetracosenoyl-CoA [peroxisome]
   Genes: ABCD1

3318. HMR 3023
   hexacosenoyl-CoA [cytosol] -> hexacosenoyl-CoA [peroxisome]
   Genes: ABCD1

3319. HMR_3473
   AMP [peroxisome] + ATP [cytosol] -> AMP [cytosol] + ATP [peroxisome]
   Genes: SLC25A17

3320. HMR_3947
   H2O2 [cytosol] -> H2O2 [peroxisome]

3321. HMR_4890
   H2O [cytosol] -> H2O [peroxisome]

3322. HMR_4900
   O2 [cytosol] -> O2 [peroxisome]

3323. HMR_4915
   CoA [cytosol] -> CoA [peroxisome]

3324. HMR_4924
   CO2 [cytosol] -> CO2 [peroxisome]

3325. HMR_5344
   H+ [cytosol] + Pi [cytosol] -> H+ [peroxisome] + Pi [peroxisome]

3326. HMR_5346
   PPi [cytosol] -> PPi [peroxisome]

3327. HMR_5453
   Na+ [cytosol] -> Na+ [peroxisome]

3328. HMR_7771
   NAD+ [peroxisome] -> NAD+ [cytosol]

3329. HMR_7775
   NADH [cytosol] -> NADH [peroxisome]

3330. HMR_7777
   NADP+ [peroxisome] -> NADP+ [cytosol]

3331. HMR_7779
   NADPH [cytosol] -> NADPH [peroxisome]

3332. HMR_7782
   ADP [cytosol] -> ADP [peroxisome]

3333. HMR_7783
   AMP [cytosol] -> AMP [peroxisome]

3334. HMR_7785
   ATP [cytosol] -> ATP [peroxisome]

3335. HMR_7788
   FADH2 [cytosol] -> FADH2 [peroxisome]

3336. HMR_7790
   FAD [cytosol] -> FAD [peroxisome]

3337. HMR_8860
   urate [peroxisome] -> urate [cytosol]

3338. HMR_8926
   NH3 [cytosol] -> NH3 [peroxisome]

3339. HMR_9017
   NADPH [cytosol] -> NADPH [nucleus]

3340. HMR 1095
   H+ [cytosol] -> H+ [nucleus]

3341. HMR_4277
   NH3 [cytosol] -> NH3 [nucleus]

3342. HMR_4893
   H2O [cytosol] -> H2O [nucleus]

3343. HMR_4904
   O2 [cytosol] -> O2 [nucleus]

3344. HMR_4916
   CoA [cytosol] -> CoA [nucleus]

3345. HMR_5422
   PPi [cytosol] -> PPi [nucleus]

3346. HMR_7712
   AMP [cytosol] -> AMP [nucleus]

3347. HMR_7763
   H2O2 [cytosol] -> H2O2 [nucleus]

3348. HMR_7764
   Pi [cytosol] -> Pi [nucleus]

3349. HMR_7765
   SAM [cytosol] -> SAM [nucleus]

3350. HMR_7767
   SAH [cytosol] -> SAH [nucleus]

3351. HMR_7773
   NAD+ [cytosol] -> NAD+ [nucleus]

3352. HMR_7786
   ATP [cytosol] -> ATP [nucleus]

3353. HMR_7792
   GTP [cytosol] -> GTP [nucleus]

3354. HMR_8028
   N6,N6,N6-trimethyl-L-lysine [nucleus] -> N6,N6,N6-trimethyl-L-lysine [endoplasmic reticulum]

3355. HMR 9674
   1,2-diacylglycerol-LD-TAG pool [nucleus] -> 1,2-diacylglycerol-LD-TAG pool [cytosol]

3356. Diacylglycerol Transport (reversible), EC 2.7.1.107
   1,2-diacylglycerol-LD-TAG pool [cytosol] -> 1,2-diacylglycerol-LD-TAG pool [extracellular]

3357. Diacylglycerol Transport, EC 2.7.1.107
   1,2-diacylglycerol-LD-TAG pool [extracellular] -> 1,2-diacylglycerol-LD-TAG pool [cytosol]

3358. HMR_9016
   NADPH [cytosol] -> NADPH [lysosome]

3359. HMR_9018
   ADP [cytosol] -> ADP [lysosome]

3360. HMR_3987
   chitobiose [extracellular] -> chitobiose [lysosome]

3361. HMR_4887
   H2O [cytosol] -> H2O [lysosome]

3362. HMR_4903
   O2 [cytosol] -> O2 [lysosome]

3363. HMR_5047
   Pi [lysosome] -> Pi [cytosol]
   Genes: SLC25A19

3364. HMR_5048
   arginine [lysosome] -> arginine [cytosol]
   Genes: SLC36A1

3365. HMR_5049
   asparagine [lysosome] -> asparagine [cytosol]
   Genes: SLC36A1

3366. HMR_5050
   aspartate [lysosome] -> aspartate [cytosol]
   Genes: SLC36A1

3367. HMR_5051
   cysteine [lysosome] -> cysteine [cytosol]
   Genes: SLC36A1

3368. HMR_5052
   glutamine [lysosome] -> glutamine [cytosol]
   Genes: SLC36A1

3369. HMR_5054
   histidine [lysosome] -> histidine [cytosol]
   Genes: SLC36A1

3370. HMR_5055
   leucine [lysosome] -> leucine [cytosol]
   Genes: SLC36A1

3371. HMR_5056
   lysine [lysosome] -> lysine [cytosol]
   Genes: SLC36A1

3372. HMR_5057
   methionine [lysosome] -> methionine [cytosol]
   Genes: SLC36A1

3373. HMR_5058
   phenylalanine [lysosome] -> phenylalanine [cytosol]
   Genes: SLC36A1

3374. HMR_5060
   serine [lysosome] -> serine [cytosol]
   Genes: SLC36A1

3375. HMR_5061
   tryptophan [lysosome] -> tryptophan [cytosol]
   Genes: SLC36A1

3376. HMR_5062
   tyrosine [lysosome] -> tyrosine [cytosol]
   Genes: OCA2 or SLC36A1

3377. HMR_5063
   valine [lysosome] -> valine [cytosol]
   Genes: SLC36A1

3378. HMR_5065
   isoleucine [lysosome] -> isoleucine [cytosol]
   Genes: SLC36A1

3379. HMR_5066
   threonine [lysosome] -> threonine [cytosol]
   Genes: SLC36A1

3380. HMR_5067
   glutamate [lysosome] -> glutamate [cytosol]
   Genes: SLC36A1

3381. HMR_5226
   GM2A [cytosol] -> GM2A [lysosome]

3382. HMR_7252
   D-xylose [lysosome] -> D-xylose [cytosol]

3383. HMR_8867
   D-xylose [cytosol] -> D-xylose [extracellular]
   Genes: SLC2A3

3384. (reversible)
   D-xylose [extracellular] -> D-xylose [cytosol]
   Genes: SLC2A3

3385. HMR_7430
   mannose [lysosome] -> mannose [cytosol]

3386. HMR_4973
   mannose [cytosol] -> mannose [extracellular]
   Genes: SLC2A3 or SLC2A1 or SLC2A2

3387. HMR_4975
   mannose [extracellular] + Na+ [extracellular] -> mannose [cytosol] + Na+ [cytosol]
   Genes: SLC5A9

3388. (reversible)
   mannose [extracellular] -> mannose [cytosol]
   Genes: SLC2A3 or SLC2A1 or SLC2A2

3389. HMR 7711
   AMP [cytosol] -> AMP [lysosome]

3390. HMR 7720
   CMP [cytosol] -> CMP [lysosome]

3391. HMR_7730
   CoA [cytosol] -> CoA [lysosome]

3392. HMR_7762
   H2O2 [cytosol] -> H2O2 [lysosome]

3393. HMR_7799
   ATP [cytosol] + 3 H+ [cytosol] + H2O [cytosol] -> ADP [cytosol] + 4 H+ [lysosome] + Pi [cytosol]
   Genes: ATP6V0A1 or ATP6V1H or ATP6AP1 or ATP6V0A4 or TCIRG1 or ATP6V0B or ATP6V0D2 or ATP6V0D1 or ATP6V0A2 or ATP6V0C

3394. HMR_7907
   de-Fuc form of PA6 [extracellular] -> de-Fuc form of PA6 [lysosome]

3395. HMR_8118
   pentaglutamyl-folate(DHF) [cytosol] -> pentaglutamyl-folate(DHF) [lysosome]

3396. HMR_8370
   N-acetylgalactosamine [lysosome] -> N-acetylgalactosamine [cytosol]

3397. HMR_8193
   N-acetylgalactosamine [cytosol] -> N-acetylgalactosamine [Golgi apparatus]

3398. (reversible)
   N-acetylgalactosamine [Golgi apparatus] -> N-acetylgalactosamine [cytosol]

3399. N-Acetylgalactosamine Export
   N-acetylgalactosamine [cytosol] -> N-acetylgalactosamine [extracellular]

3400. HMR_8765
   galactose [lysosome] -> galactose [cytosol]

3401. HMR_4858
   galactose [cytosol] -> galactose [extracellular]
   Genes: SLC2A3 or SLC2A1 or SLC2A8 or SLC2A2 or SLC2A10

3402. HMR_8876
   galactose [extracellular] + Na+ [extracellular] -> galactose [cytosol] + Na+ [cytosol]
   Genes: SLC5A9

3403. D-Galactose Transport via Proton Symport (reversible), EC 2.4.1.92
   galactose [cytosol] + 2 H+ [cytosol] -> galactose [extracellular] + 2 H+ [extracellular]
   Genes: SLC5A1

3404. HMR_8877
   galactose [extracellular] + 2 Na+ [extracellular] -> galactose [cytosol] + 2 Na+ [cytosol]
   Genes: SLC5A1

3405. Transport of D-Galactose from Extracellular Space to Cytosol of Mucosal Cells in Small Intestine
   ATP [cytosol] + galactose [extracellular] + H2O [cytosol] + 2 Na+ [extracellular] -> ADP [cytosol] + galactose [cytosol] + H+ [cytosol] + 2 Na+ [cytosol] + Pi [cytosol]
   Genes: SLC5A1

3406. D-Galactose Transport via Proton Symport, EC 2.4.1.92
   galactose [extracellular] + 2 H+ [extracellular] -> galactose [cytosol] + 2 H+ [cytosol]
   Genes: SLC5A1

3407. (reversible)
   galactose [extracellular] -> galactose [cytosol]
   Genes: SLC2A3 or SLC2A1 or SLC2A8 or SLC2A2 or SLC2A10

3408. HMR_8858
   UDP [cytosol] -> UDP [lysosome]

3409. HMR_8875
   6-deoxy-L-galactose [lysosome] -> 6-deoxy-L-galactose [cytosol]

3410. HMR_8885
   glucose [lysosome] -> glucose [cytosol]

3411. HMR_5029
   glucose [cytosol] -> glucose [extracellular]
   Genes: SLC2A3 or SLC2A9 or SLC2A1 or SLC2A11 or SLC2A8 or SLC5A2 or SLC2A5 or SLC2A12 or SLC2A6 or SLC2A2 or SLC2A14 or SLC2A4 or SLC2A7 or SLC2A10

3412. HMR_5450
   glucose [extracellular] + Na+ [extracellular] -> glucose [cytosol] + Na+ [cytosol]
   Genes: SLC5A9 or SLC5A2 or SLC5A12 or SLC5A10 or SLC5A11

3413. HMR_7675
   glucose [cytosol] -> glucose [Golgi apparatus]
   Genes: SLC2A1

3414. (reversible)
   glucose [Golgi apparatus] -> glucose [cytosol]
   Genes: SLC2A1

3415. HMR_5027
   glucose [cytosol] -> glucose [endoplasmic reticulum]
   Genes: SLC2A1

3416. Glucose Transport via Membrane Vesicle, EC 3.2.1.31
   glucose [endoplasmic reticulum] -> glucose [extracellular]

3417. HMR_8884
   glucose [extracellular] + 2 Na+ [extracellular] -> glucose [cytosol] + 2 Na+ [cytosol]
   Genes: SLC5A1

3418. Transport of D-Glucose  via Proton Symport (reversible), EC 3.2.1.50
   glucose [cytosol] + 2 H+ [cytosol] -> glucose [extracellular] + 2 H+ [extracellular]
   Genes: SLC5A1

3419. Transport of D-Glucose  via Proton Symport, EC 3.2.1.50
   glucose [extracellular] + 2 H+ [extracellular] -> glucose [cytosol] + 2 H+ [cytosol]
   Genes: SLC5A1

3420. Transport of D-Glucose from Extracellular Space to Cytosol of Mucosal Cells in Small Intestine
   ATP [cytosol] + glucose [extracellular] + H2O [cytosol] + 2 Na+ [extracellular] -> ADP [cytosol] + glucose [cytosol] + H+ [cytosol] + 2 Na+ [cytosol] + Pi [cytosol]
   Genes: SLC5A1

3421. (reversible)
   glucose [extracellular] -> glucose [cytosol]
   Genes: SLC2A3 or SLC2A9 or SLC2A1 or SLC2A11 or SLC2A8 or SLC5A2 or SLC2A5 or SLC2A12 or SLC2A6 or SLC2A2 or SLC2A14 or SLC2A4 or SLC2A7 or SLC2A10

3422. (reversible)
   glucose [endoplasmic reticulum] -> glucose [cytosol]
   Genes: SLC2A1

3423. HMR_9672
   fatty acid pool [lysosome] -> fatty acid pool [cytosol]

3424. HMR_8720
   fatty acid pool [cytosol] -> fatty acid pool [extracellular]

3425. fatty acid pool transport (Cytosol to Peroxisome)
   fatty acid pool [cytosol] -> fatty acid pool [peroxisome]

3426. fatty acid pool transport (Cytosol to Peroxisome) (reversible)
   fatty acid pool [peroxisome] -> fatty acid pool [cytosol]

3427. HMR_0612
   CDP-diacylglycerol-LD-PI pool [lysosome] -> CDP-diacylglycerol-LD-PI pool [endoplasmic reticulum]

3428. HMR_5248
   TAG-LD pool [lysosome] -> TAG-LD pool [endoplasmic reticulum]

3429. (reversible) (arm)
   TAG-LD pool -> pmet_HMR_0664_REV  (endoplasmic reticulum)
   Genes: DAGLA or DAGLB

3430. (reversible) (No1)
   4.2735e-08 prot_Q9Y4D2 [cytosol] + pmet_HMR_0664_REV [endoplasmic reticulum] -> TAG-LD pool [cytosol]
   Genes: DAGLA

3431. (arm)
   TAG-LD pool -> pmet_HMR_0664  (cytosol)
   Genes: DAGLA or DAGLB

3432. (No1)
   4.2735e-08 prot_Q9Y4D2 [cytosol] + pmet_HMR_0664 [cytosol] -> TAG-LD pool [endoplasmic reticulum]
   Genes: DAGLA

3433. (No2)
   4.2735e-08 prot_Q8NCG7 [cytosol] + pmet_HMR_0664 [cytosol] -> TAG-LD pool [endoplasmic reticulum]
   Genes: DAGLB

3434. (reversible) (No2)
   4.2735e-08 prot_Q8NCG7 [cytosol] + pmet_HMR_0664_REV [endoplasmic reticulum] -> TAG-LD pool [cytosol]
   Genes: DAGLB

3435. HMR_5250
   PI pool [lysosome] -> PI pool [endoplasmic reticulum]

3436. (reversible)
   PI pool [endoplasmic reticulum] -> PI pool [cytosol]

3437. HMR_8828
   PI pool [cytosol] -> PI pool [nucleus]

3438. (reversible)
   PI pool [nucleus] -> PI pool [cytosol]

3439. HMR_6577
   PI pool [cytosol] -> PI pool [Golgi apparatus]

3440. (reversible)
   PI pool [Golgi apparatus] -> PI pool [cytosol]

3441. HMR 0467
   PI pool [cytosol] -> PI pool [endoplasmic reticulum]

3442. Transport of 1-Phosphatidyl-1D-Myo-Inositol
   PI pool [cytosol] -> PI pool [extracellular]

3443. Transport of 1-Phosphatidyl-1D-Myo-Inositol, Vescicular, EC 3.6.3.44, 3.6.3.1
   PI pool [extracellular] -> PI pool [cytosol]

3444. HMR_5251
   PC-LD pool [lysosome] -> PC-LD pool [endoplasmic reticulum]

3445. (reversible)
   PC-LD pool [endoplasmic reticulum] -> PC-LD pool [cytosol]
   Genes: PCTP

3446. HMR_0734
   PC-LD pool [cytosol] -> PC-LD pool [Golgi apparatus]

3447. (reversible)
   PC-LD pool [Golgi apparatus] -> PC-LD pool [cytosol]

3448. HMR_0461
   PC-LD pool [cytosol] -> PC-LD pool [endoplasmic reticulum]
   Genes: PCTP

3449. Transport of Phosphatidylcholine
   PC-LD pool [cytosol] -> PC-LD pool [extracellular]

3450. Phosphatidylcholine Scramblase
   PC-LD pool [cytosol] -> PC-LD pool [nucleus]

3451. Phosphatidylcholine Scramblase (reversible)
   PC-LD pool [nucleus] -> PC-LD pool [cytosol]

3452. (arm)
   ATP + H2O + PC-LD pool -> pmet_HMR_0476  (cytosol)
   Genes: ABCB4 or ABCA1

3453. (No1)
   9.4162e-05 prot_P21439 [cytosol] + pmet_HMR_0476 [cytosol] -> ADP [cytosol] + H+ [cytosol] + PC-LD pool [extracellular] + Pi [cytosol]
   Genes: ABCB4

3454. (No2)
   9.4162e-05 prot_O95477 [cytosol] + pmet_HMR_0476 [cytosol] -> ADP [cytosol] + H+ [cytosol] + PC-LD pool [extracellular] + Pi [cytosol]
   Genes: ABCA1

3455. HMR_5252
   PE-LD pool [lysosome] -> PE-LD pool [endoplasmic reticulum]

3456. (reversible)
   PE-LD pool [endoplasmic reticulum] -> PE-LD pool [cytosol]

3457. HMR 0469
   ATP [cytosol] + H2O [cytosol] + PE-LD pool [cytosol] -> ADP [cytosol] + H+ [cytosol] + PE-LD pool [extracellular] + Pi [cytosol]

3458. Phosphatidylethanolamine Transport, EC 2.3.1.12
   PE-LD pool [extracellular] -> PE-LD pool [cytosol]

3459. HMR_8528
   PE-LD pool [cytosol] -> PE-LD pool [mitochondria]

3460. (reversible)
   PE-LD pool [mitochondria] -> PE-LD pool [cytosol]

3461. HMR_8527
   PE-LD pool [cytosol] -> PE-LD pool [Golgi apparatus]

3462. (reversible)
   PE-LD pool [Golgi apparatus] -> PE-LD pool [cytosol]

3463. HMR_0464
   PE-LD pool [cytosol] -> PE-LD pool [endoplasmic reticulum]

3464. Transport of Lysophosphatidylethanolamine (reversible)
   2 PE-LD pool [endoplasmic reticulum] -> 2 PE-LD pool [cytosol]
   Genes: FABP1

3465. Transport of Lysophosphatidylethanolamine
   2 PE-LD pool [cytosol] -> 2 PE-LD pool [endoplasmic reticulum]
   Genes: FABP1

3466. Phosphatidylethanolamine Transport (reversible), EC 2.3.1.12
   PE-LD pool [cytosol] -> PE-LD pool [extracellular]

3467. Phosphatidylethanolamine Flippase (arm)
   ATP [cytosol] + H2O [cytosol] + PE-LD pool [extracellular] -> pmet_PEFLIP [cytosol]
   Genes: ABCB4 or ATP8A1 or ATP10A

3468. Phosphatidylethanolamine Flippase (No1)
   9.4162e-05 prot_P21439 + pmet_PEFLIP -> ADP + H+ + PE-LD pool + Pi  (cytosol)
   Genes: ABCB4

3469. Phosphatidylethanolamine Flippase (arm)
   ATP + H2O + PE-LD pool -> pmet_PEFLIPm  (cytosol)
   Genes: ATP8A1 or ATP10A

3470. Phosphatidylethanolamine Flippase (No1)
   2.1368e-06 prot_Q9Y2Q0 [cytosol] + pmet_PEFLIPm [cytosol] -> ADP [cytosol] + H+ [cytosol] + PE-LD pool [mitochondria] + Pi [cytosol]
   Genes: ATP8A1

3471. Phosphatidylethanolamine Flippase (No2)
   2.1368e-06 prot_O60312 [cytosol] + pmet_PEFLIPm [cytosol] -> ADP [cytosol] + H+ [cytosol] + PE-LD pool [mitochondria] + Pi [cytosol]
   Genes: ATP10A

3472. Phosphatidylethanolamine Flippase (No2)
   pmet_PEFLIP + 2.1368e-06 prot_Q9Y2Q0 -> ADP + H+ + PE-LD pool + Pi  (cytosol)
   Genes: ATP8A1

3473. Phosphatidylethanolamine Flippase (No3)
   2.1368e-06 prot_O60312 + pmet_PEFLIP -> ADP + H+ + PE-LD pool + Pi  (cytosol)
   Genes: ATP10A

3474. HMR_5253
   PS-LD pool [lysosome] -> PS-LD pool [endoplasmic reticulum]

3475. (reversible)
   PS-LD pool [endoplasmic reticulum] -> PS-LD pool [cytosol]

3476. HMR_0466
   PS-LD pool [cytosol] -> PS-LD pool [endoplasmic reticulum]

3477. Phosphatidylserine Scramblase
   PS-LD pool [cytosol] -> PS-LD pool [Golgi apparatus]

3478. Phosphatidylserine Scramblase (reversible)
   PS-LD pool [Golgi apparatus] -> PS-LD pool [cytosol]

3479. Phosphatidylserine Transport by ABCa1
   ATP [cytosol] + H2O [cytosol] + PS-LD pool [cytosol] -> ADP [cytosol] + H+ [cytosol] + Pi [cytosol] + PS-LD pool [extracellular]
   Genes: ABCA1

3480. Transport of Phosphatidylserine, EC 2.7.8.8
   PS-LD pool [extracellular] -> PS-LD pool [cytosol]

3481. Transport of Phosphatidylserine  (reversible), EC 2.7.8.8
   PS-LD pool [cytosol] -> PS-LD pool [extracellular]

3482. Phosphatidylserine Flippase (arm)
   ATP [cytosol] + H2O [cytosol] + PS-LD pool [extracellular] -> pmet_PSFLIP [cytosol]
   Genes: ATP8A1 or ATP10A

3483. Phosphatidylserine Flippase (No1)
   2.1368e-06 prot_Q9Y2Q0 + pmet_PSFLIP -> ADP + H+ + Pi + PS-LD pool  (cytosol)
   Genes: ATP8A1

3484. Phosphatidylserine Flippase (arm)
   ATP + H2O + PS-LD pool -> pmet_PSFLIPm  (cytosol)
   Genes: ATP8A1 or ATP10A

3485. Phosphatidylserine Flippase (No1)
   2.1368e-06 prot_Q9Y2Q0 [cytosol] + pmet_PSFLIPm [cytosol] -> ADP [cytosol] + H+ [cytosol] + Pi [cytosol] + PS-LD pool [mitochondria]
   Genes: ATP8A1

3486. Phosphatidylserine Flippase (No2)
   2.1368e-06 prot_O60312 [cytosol] + pmet_PSFLIPm [cytosol] -> ADP [cytosol] + H+ [cytosol] + Pi [cytosol] + PS-LD pool [mitochondria]
   Genes: ATP10A

3487. Phosphatidylserine Flippase (No2)
   2.1368e-06 prot_O60312 + pmet_PSFLIP -> ADP + H+ + Pi + PS-LD pool  (cytosol)
   Genes: ATP10A

3488. HMR_5255
   2-lysolecithin pool [lysosome] -> 2-lysolecithin pool [endoplasmic reticulum]

3489. (reversible)
   2-lysolecithin pool [endoplasmic reticulum] -> 2-lysolecithin pool [cytosol]

3490. HMR_0462
   2-lysolecithin pool [cytosol] -> 2-lysolecithin pool [endoplasmic reticulum]

3491. Lysophosphatidylcholine Transport (reversible)
   2-lysolecithin pool [cytosol] -> 2-lysolecithin pool [extracellular]

3492. Lysophosphatidylcholine Transport
   2-lysolecithin pool [extracellular] -> 2-lysolecithin pool [cytosol]

3493. HMR_9738
   (10Z)-heptadecenoic acid [lysosome] -> (10Z)-heptadecenoic acid [cytosol]

3494. HMR_9739
   (11Z,14Z)-eicosadienoic acid [lysosome] -> (11Z,14Z)-eicosadienoic acid [cytosol]

3495. HMR_9740
   (11Z,14Z,17Z)-eicosatrienoic acid [lysosome] -> (11Z,14Z,17Z)-eicosatrienoic acid [cytosol]

3496. HMR_9741
   (13Z)-eicosenoic acid [lysosome] -> (13Z)-eicosenoic acid [cytosol]

3497. HMR_9742
   (13Z)-octadecenoic acid [lysosome] -> (13Z)-octadecenoic acid [cytosol]

3498. HMR_9743
   (13Z,16Z)-docosadienoic acid [lysosome] -> (13Z,16Z)-docosadienoic acid [cytosol]

3499. HMR_9744
   (4Z,7Z,10Z,13Z,16Z)-DPA [lysosome] -> (4Z,7Z,10Z,13Z,16Z)-DPA [cytosol]

3500. HMR_9745
   (6Z,9Z)-octadecadienoic acid [lysosome] -> (6Z,9Z)-octadecadienoic acid [cytosol]

3501. HMR_9746
   (6Z,9Z,12Z,15Z,18Z)-TPA [lysosome] -> (6Z,9Z,12Z,15Z,18Z)-TPA [cytosol]

3502. HMR_9747
   (6Z,9Z,12Z,15Z,18Z,21Z)-THA [lysosome] -> (6Z,9Z,12Z,15Z,18Z,21Z)-THA [cytosol]

3503. HMR_9748
   (7Z)-octadecenoic acid [lysosome] -> (7Z)-octadecenoic acid [cytosol]

3504. HMR_9749
   (7Z)-tetradecenoic acid [lysosome] -> (7Z)-tetradecenoic acid [cytosol]

3505. HMR_9750
   (9E)-tetradecenoic acid [lysosome] -> (9E)-tetradecenoic acid [cytosol]

3506. HMR_9751
   (9Z,12Z,15Z,18Z)-TTA [lysosome] -> (9Z,12Z,15Z,18Z)-TTA [cytosol]

3507. HMR_9752
   (9Z,12Z,15Z,18Z,21Z)-TPA [lysosome] -> (9Z,12Z,15Z,18Z,21Z)-TPA [cytosol]

3508. HMR_9753
   10,13,16,19-docosatetraenoic acid [lysosome] -> 10,13,16,19-docosatetraenoic acid [cytosol]

3509. HMR_9754
   10,13,16-docosatriynoic acid [lysosome] -> 10,13,16-docosatriynoic acid [cytosol]

3510. HMR_9755
   12,15,18,21-tetracosatetraenoic acid [lysosome] -> 12,15,18,21-tetracosatetraenoic acid [cytosol]

3511. HMR_9756
   13,16,19-docosatrienoic acid [lysosome] -> 13,16,19-docosatrienoic acid [cytosol]

3512. HMR_9757
   7-palmitoleic acid [lysosome] -> 7-palmitoleic acid [cytosol]

3513. HMR_9758
   8,11-eicosadienoic acid [lysosome] -> 8,11-eicosadienoic acid [cytosol]

3514. HMR_9759
   9-eicosenoic acid [lysosome] -> 9-eicosenoic acid [cytosol]

3515. HMR_9760
   9-heptadecylenic acid [lysosome] -> 9-heptadecylenic acid [cytosol]

3516. HMR_9761
   adrenic acid [lysosome] -> adrenic acid [cytosol]

3517. HMR_9762
   arachidonate [lysosome] -> arachidonate [cytosol]

3518. HMR_9763
   behenic acid [lysosome] -> behenic acid [cytosol]

3519. HMR 0317
   ATP [cytosol] + behenic acid [cytosol] + H2O [cytosol] -> ADP [cytosol] + behenic acid [extracellular] + H+ [cytosol] + Pi [cytosol]
   Genes: ABCA1

3520. (arm)
   behenic acid -> pmet_HMR_0312  (extracellular)
   Genes: SLC27A6 or FABP3 or SLC27A1 or CD36 or SLC27A3 or FABP2 or FABP1 or FABP7 or FABP5 or SLC27A4 or FABP6 or FABP4 or FABP12 or FABP9

3521. (No1)
   4.6296e-05 prot_Q9Y2P4 [cytosol] + pmet_HMR_0312 [extracellular] -> behenic acid [cytosol]
   Genes: SLC27A6

3522. (No2)
   4.6296e-05 prot_P05413 [cytosol] + pmet_HMR_0312 [extracellular] -> behenic acid [cytosol]
   Genes: FABP3

3523. (No3)
   4.6296e-05 prot_Q6PCB7 [cytosol] + pmet_HMR_0312 [extracellular] -> behenic acid [cytosol]
   Genes: SLC27A1

3524. (No4)
   4.6296e-05 prot_P16671 [cytosol] + pmet_HMR_0312 [extracellular] -> behenic acid [cytosol]
   Genes: CD36

3525. (No5)
   4.6296e-05 prot_Q5K4L6 [cytosol] + pmet_HMR_0312 [extracellular] -> behenic acid [cytosol]
   Genes: SLC27A3

3526. (No6)
   4.6296e-05 prot_P12104 [cytosol] + pmet_HMR_0312 [extracellular] -> behenic acid [cytosol]
   Genes: FABP2

3527. (No7)
   4.6296e-05 prot_P07148 [cytosol] + pmet_HMR_0312 [extracellular] -> behenic acid [cytosol]
   Genes: FABP1

3528. (No8)
   4.6296e-05 prot_O15540 [cytosol] + pmet_HMR_0312 [extracellular] -> behenic acid [cytosol]
   Genes: FABP7

3529. (No9)
   4.6296e-05 prot_Q01469 [cytosol] + pmet_HMR_0312 [extracellular] -> behenic acid [cytosol]
   Genes: FABP5

3530. (No10)
   4.6296e-05 prot_Q6P1M0 [cytosol] + pmet_HMR_0312 [extracellular] -> behenic acid [cytosol]
   Genes: SLC27A4

3531. (No11)
   4.6296e-05 prot_P51161 [cytosol] + pmet_HMR_0312 [extracellular] -> behenic acid [cytosol]
   Genes: FABP6

3532. (No12)
   4.6296e-05 prot_P15090 [cytosol] + pmet_HMR_0312 [extracellular] -> behenic acid [cytosol]
   Genes: FABP4

3533. (No13)
   4.6296e-05 prot_A6NFH5 [cytosol] + pmet_HMR_0312 [extracellular] -> behenic acid [cytosol]
   Genes: FABP12

3534. (No14)
   4.6296e-05 prot_Q0Z7S8 [cytosol] + pmet_HMR_0312 [extracellular] -> behenic acid [cytosol]
   Genes: FABP9

3535. HMR_9764
   cerotic acid [lysosome] -> cerotic acid [cytosol]

3536. HMR 0343
   ATP [cytosol] + cerotic acid [cytosol] + H2O [cytosol] -> ADP [cytosol] + cerotic acid [extracellular] + H+ [cytosol] + Pi [cytosol]
   Genes: ABCA1

3537. (arm)
   cerotic acid -> pmet_HMR_0340  (extracellular)
   Genes: SLC27A6 or FABP3 or SLC27A1 or CD36 or SLC27A3 or FABP2 or FABP1 or FABP7 or FABP5 or SLC27A4 or FABP6 or FABP4 or FABP12 or FABP9

3538. (No1)
   4.6296e-05 prot_Q9Y2P4 [cytosol] + pmet_HMR_0340 [extracellular] -> cerotic acid [cytosol]
   Genes: SLC27A6

3539. (No2)
   4.6296e-05 prot_P05413 [cytosol] + pmet_HMR_0340 [extracellular] -> cerotic acid [cytosol]
   Genes: FABP3

3540. (No3)
   4.6296e-05 prot_Q6PCB7 [cytosol] + pmet_HMR_0340 [extracellular] -> cerotic acid [cytosol]
   Genes: SLC27A1

3541. (No4)
   4.6296e-05 prot_P16671 [cytosol] + pmet_HMR_0340 [extracellular] -> cerotic acid [cytosol]
   Genes: CD36

3542. (No5)
   4.6296e-05 prot_Q5K4L6 [cytosol] + pmet_HMR_0340 [extracellular] -> cerotic acid [cytosol]
   Genes: SLC27A3

3543. (No6)
   4.6296e-05 prot_P12104 [cytosol] + pmet_HMR_0340 [extracellular] -> cerotic acid [cytosol]
   Genes: FABP2

3544. (No7)
   4.6296e-05 prot_P07148 [cytosol] + pmet_HMR_0340 [extracellular] -> cerotic acid [cytosol]
   Genes: FABP1

3545. (No8)
   4.6296e-05 prot_O15540 [cytosol] + pmet_HMR_0340 [extracellular] -> cerotic acid [cytosol]
   Genes: FABP7

3546. (No9)
   4.6296e-05 prot_Q01469 [cytosol] + pmet_HMR_0340 [extracellular] -> cerotic acid [cytosol]
   Genes: FABP5

3547. (No10)
   4.6296e-05 prot_Q6P1M0 [cytosol] + pmet_HMR_0340 [extracellular] -> cerotic acid [cytosol]
   Genes: SLC27A4

3548. (No11)
   4.6296e-05 prot_P51161 [cytosol] + pmet_HMR_0340 [extracellular] -> cerotic acid [cytosol]
   Genes: FABP6

3549. (No12)
   4.6296e-05 prot_P15090 [cytosol] + pmet_HMR_0340 [extracellular] -> cerotic acid [cytosol]
   Genes: FABP4